Pathway: Pyrimidine metabolism - Vibrio breoganii
KEGG pathway vbr00240
Organism: Vibrio breoganii (Prokaryotes > Bacteria > other Gammaproteobacteria > Vibrio)
Genes are placed on KEGG's reference pathway by orthology. The organism may not use every step.
Class: Metabolism > Nucleotide metabolism

[De novo pyrimidine biosynthesis, glutamine (+ PRPP) => UMP (module M00051, complete in this genome)]
(1) L-Glutamine => Carbamoyl phosphate. 2 ATP + L-Glutamine + HCO3- + H2O <=> 2 ADP + Orthophosphate + L-Glutamate + Carbamoyl phosphate (R00575, EC 6.3.5.5). Catalysed by carbamoyl-phosphate synthase large subunit: A6E01_02145; carbamoyl-phosphate synthase small subunit: A6E01_02140.
(2) Carbamoyl phosphate => N-Carbamoyl-L-aspartate. Carbamoyl phosphate + L-Aspartate <=> Orthophosphate + N-Carbamoyl-L-aspartate (R01397, EC 2.1.3.2). Catalysed by aspartate carbamoyltransferase catalytic subunit: A6E01_11360; aspartate carbamoyltransferase regulatory subunit: A6E01_11365.
(3) N-Carbamoyl-L-aspartate <=> (S)-Dihydroorotate. (S)-Dihydroorotate + H2O <=> N-Carbamoyl-L-aspartate (R01993, EC 3.5.2.3). Catalysed by dihydroorotase: A6E01_16760.
(4) (S)-Dihydroorotate <=> Orotate. (S)-Dihydroorotate + Quinone <=> Orotate + Hydroquinone (R01868, EC 1.3.5.2). Catalysed by dihydroorotate dehydrogenase: A6E01_06635.
(5) Orotate + 5-Phospho-alpha-D-ribose 1-diphosphate <=> Orotidine 5'-phosphate. Orotidine 5'-phosphate + Diphosphate <=> Orotate + 5-Phospho-alpha-D-ribose 1-diphosphate (R01870, EC 2.4.2.10). Catalysed by orotate phosphoribosyltransferase: A6E01_12315.
(6) Orotidine 5'-phosphate => UMP. Orotidine 5'-phosphate <=> UMP + CO2 (R00965, EC 4.1.1.23). Catalysed by orotidine-5'-phosphate decarboxylase: A6E01_08295.

[Pyrimidine deoxyribonucleotide biosynthesis, UDP => dTTP (module M00938, complete in this genome)]
(1) UDP => dUDP. dUDP + Thioredoxin disulfide + H2O <=> Thioredoxin + UDP (R02018, EC 1.17.4.1). Catalysed by ribonucleoside-diphosphate reductase alpha chain: A6E01_07095; ribonucleoside-diphosphate reductase beta chain: A6E01_07100.
(2) dUDP <=> dUTP. ATP + dUDP <=> ADP + dUTP (R02331, EC 2.7.4.6). Catalysed by nucleoside-diphosphate kinase: A6E01_10290, A6E01_19570.
(3) dUTP => dUMP. dUTP + H2O <=> dUMP + Diphosphate (R02100, EC 3.6.1.23). Catalysed by dUTP diphosphatase: A6E01_12370.
(4) dUMP => dTMP. dUMP + 5,10-Methylenetetrahydrofolate <=> Dihydrofolate + dTMP (R02101, EC 2.1.1.45). Catalysed by thymidylate synthase: A6E01_02625.
(5) dTMP => dTDP. ATP + dTMP <=> ADP + dTDP (R02094, EC 2.7.4.9). Catalysed by dTMP kinase: A6E01_08815.
(6) dTDP <=> dTTP. ATP + dTDP <=> ADP + dTTP (R02093, EC 2.7.4.6). Catalysed by nucleoside-diphosphate kinase: A6E01_10290, A6E01_19570.

[Pyrimidine ribonucleotide biosynthesis, UMP => UDP/UTP,CDP/CTP (module M00052, complete in this genome)]
(1) UMP <=> UDP. ATP + UMP <=> ADP + UDP (R00158, EC 2.7.4.22). Catalysed by uridylate kinase: A6E01_09715.
(2) UDP <=> UTP. ATP + UDP <=> ADP + UTP (R00156, EC 2.7.4.6). Catalysed by nucleoside-diphosphate kinase: A6E01_10290, A6E01_19570.
(3) UTP => CTP. ATP + UTP + Ammonia <=> ADP + Orthophosphate + CTP (R00571, EC 6.3.4.2). Catalysed by CTP synthase: A6E01_10855. Alternatively: ATP + UTP + L-Glutamine + H2O <=> ADP + Orthophosphate + CTP + L-Glutamate (R00573, EC 6.3.4.2). Catalysed by CTP synthase: A6E01_10855.
(4) CTP <=> CDP. ATP + CDP <=> ADP + CTP (R00570, EC 2.7.4.6). Catalysed by nucleoside-diphosphate kinase: A6E01_10290, A6E01_19570.

[Deoxyribonucleotide biosynthesis, ADP/GDP/CDP/UDP => dATP/dGTP/dCTP/dUTP (module M00053, complete in this genome)]
(1) ADP => dADP. dADP + Thioredoxin disulfide + H2O <=> Thioredoxin + ADP (R02017, EC 1.17.4.1). Catalysed by ribonucleoside-diphosphate reductase alpha chain: A6E01_07095; ribonucleoside-diphosphate reductase beta chain: A6E01_07100.
(2) dADP => dATP. ATP + dADP <=> ADP + dATP (R01137, EC 2.7.4.6). Catalysed by nucleoside-diphosphate kinase: A6E01_10290, A6E01_19570.
(3) New starting compound: GDP => dGDP. dGDP + Thioredoxin disulfide + H2O <=> GDP + Thioredoxin (R02019, EC 1.17.4.1). Catalysed by ribonucleoside-diphosphate reductase alpha chain: A6E01_07095; ribonucleoside-diphosphate reductase beta chain: A6E01_07100.
(4) dGDP => dGTP. ATP + dGDP <=> ADP + dGTP (R01857, EC 2.7.4.6). Catalysed by nucleoside-diphosphate kinase: A6E01_10290, A6E01_19570.
(5) New starting compound: CDP => dCDP. dCDP + Thioredoxin disulfide + H2O <=> Thioredoxin + CDP (R02024, EC 1.17.4.1). Catalysed by ribonucleoside-diphosphate reductase alpha chain: A6E01_07095; ribonucleoside-diphosphate reductase beta chain: A6E01_07100.
(6) dCDP <=> dCTP. ATP + dCDP <=> ADP + dCTP (R02326, EC 2.7.4.6). Catalysed by nucleoside-diphosphate kinase: A6E01_10290, A6E01_19570.
(7) New starting compound: UDP => dUDP. Reaction R02018 (A6E01_07095, A6E01_07100), as in step 1 of module M00938.
(8) dUDP <=> dUTP. Reaction R02331 (A6E01_10290, A6E01_19570), as in step 2 of module M00938.

[Further reactions]
Uracil => UMP. UMP + Diphosphate <=> Uracil + 5-Phospho-alpha-D-ribose 1-diphosphate (R00966, EC 2.4.2.9). Catalysed by uracil phosphoribosyltransferase: A6E01_09560.
UMP => Uridine. UMP + H2O <=> Uridine + Orthophosphate (R00963, EC 3.1.3.5). Catalysed by 5'-nucleotidase: A6E01_16520, A6E01_20830; 5'/3'-nucleotidase: A6E01_10825; 5'-nucleotidase / UDP-sugar diphosphatase: ushA (A6E01_03500).
Uridine => UMP. ATP + Uridine <=> ADP + UMP (R00964, EC 2.7.1.48). Catalysed by uridine kinase: A6E01_08755.
UMP => Uracil. UMP + H2O <=> Uracil + D-Ribose 5-phosphate (R12955, EC 3.2.2.10). Catalysed by pyrimidine/purine-5'-nucleotide nucleosidase: A6E01_09820.
Uridine => UMP. UTP + Uridine <=> UDP + UMP (R00967). Catalysed by uridine kinase: A6E01_08755.
Uridine => UMP. GTP + Uridine <=> GDP + UMP (R00968, EC 2.7.1.48). Catalysed by uridine kinase: A6E01_08755.
Uridine => UMP. ITP + Uridine <=> IDP + UMP (R00970). Catalysed by uridine kinase: A6E01_08755.
Uridine <=> Uracil. Uridine + Orthophosphate <=> Uracil + alpha-D-Ribose 1-phosphate (R01876, EC 2.4.2.3). Catalysed by uridine phosphorylase: A6E01_04950.
Uridine => UMP. dGTP + Uridine <=> dGDP + UMP (R01880). Catalysed by uridine kinase: A6E01_08755.
Uridine => UMP. dTTP + Uridine <=> dTDP + UMP (R02097). Catalysed by uridine kinase: A6E01_08755.
Uridine => UMP. dCTP + Uridine <=> dCDP + UMP (R02327). Catalysed by uridine kinase: A6E01_08755.
Uridine => UMP. dUTP + Uridine <=> dUDP + UMP (R02332). Catalysed by uridine kinase: A6E01_08755.
dUMP => dUDP. ATP + dUMP <=> ADP + dUDP (R02098, EC 2.7.4.9). Catalysed by dTMP kinase: A6E01_08815.
dUMP => Deoxyuridine. dUMP + H2O <=> Deoxyuridine + Orthophosphate (R02102, EC 3.1.3.5, 3.1.3.89). Catalysed by 5'-nucleotidase: A6E01_16520, A6E01_20830; 5'/3'-nucleotidase: A6E01_10825; 5'-deoxynucleotidase: A6E01_03715; 5'-nucleotidase / UDP-sugar diphosphatase: ushA.
Deoxyuridine => dUMP. ATP + Deoxyuridine <=> ADP + dUMP (R02099, EC 2.7.1.21). Catalysed by thymidine kinase: A6E01_05335.
Deoxyuridine <=> Uracil. Deoxyuridine + Orthophosphate <=> Uracil + 2-Deoxy-D-ribose 1-phosphate (R02484, EC 2.4.2.3, 2.4.2.4). Catalysed by uridine phosphorylase: A6E01_04950; thymidine phosphorylase: A6E01_02810.
dTMP => Thymidine. dTMP + H2O <=> Thymidine + Orthophosphate (R01569, EC 3.1.3.5, 3.1.3.89). Catalysed by 5'-nucleotidase: A6E01_16520, A6E01_20830; 5'/3'-nucleotidase: A6E01_10825; 5'-deoxynucleotidase: A6E01_03715; 5'-nucleotidase / UDP-sugar diphosphatase: ushA.
Thymidine => dTMP. ATP + Thymidine <=> ADP + dTMP (R01567, EC 2.7.1.21). Catalysed by thymidine kinase: A6E01_05335.
dTMP => Thymine. dTMP + H2O <=> Thymine + 2-Deoxy-D-ribose 1-phosphate (R12956, EC 3.2.2.10). Catalysed by pyrimidine/purine-5'-nucleotide nucleosidase: A6E01_09820.
Thymidine <=> Thymine + 2-Deoxy-D-ribose 1-phosphate. Thymidine + Orthophosphate <=> Thymine + 2-Deoxy-D-ribose 1-phosphate (R01570, EC 2.4.2.4). Catalysed by thymidine phosphorylase: A6E01_02810.
dTTP => dTMP. dTTP + H2O <=> dTMP + Diphosphate (R11323, EC 3.6.1.9, 3.6.1.-). Catalysed by nucleoside triphosphate diphosphatase: A6E01_10860; nucleoside triphosphate pyrophosphatase: A6E01_11505.
UTP => UMP. UTP + H2O <=> UMP + Diphosphate (R00662, EC 3.6.1.9, 3.6.1.-). Catalysed by nucleoside triphosphate diphosphatase: A6E01_10860; nucleoside triphosphate pyrophosphatase: A6E01_11505; UTP pyrophosphatase: A6E01_03255.
UTP => dUTP. UTP + Formate <=> dUTP + CO2 + H2O (R11635, EC 1.1.98.6). Catalysed by ribonucleoside-triphosphate reductase (formate): A6E01_16085.
CTP => CMP. CTP + H2O <=> CMP + Diphosphate (R00515, EC 3.6.1.9, 3.6.1.-). Catalysed by nucleoside triphosphate diphosphatase: A6E01_10860; nucleoside triphosphate pyrophosphatase: A6E01_11505.
CMP => Cytosine. CMP + H2O <=> Cytosine + D-Ribose 5-phosphate (R00510, EC 3.2.2.10). Catalysed by pyrimidine/purine-5'-nucleotide nucleosidase: A6E01_09820.
Cytosine => Uracil. Cytosine + H2O <=> Uracil + Ammonia (R00974, EC 3.5.4.1). Catalysed by cytosine/creatinine deaminase: A6E01_13760.
Cytidine => CMP. ATP + Cytidine <=> ADP + CMP (R00513, EC 2.7.1.48). Catalysed by uridine kinase: A6E01_08755.
CMP => Cytidine. CMP + H2O <=> Cytidine + Orthophosphate (R00511, EC 3.1.3.5). Catalysed by 5'-nucleotidase: A6E01_16520, A6E01_20830; 5'/3'-nucleotidase: A6E01_10825; 5'-nucleotidase / UDP-sugar diphosphatase: ushA.
Cytidine => CMP. UTP + Cytidine <=> UDP + CMP (R00516). Catalysed by uridine kinase: A6E01_08755.
CMP <=> CDP. ATP + CMP <=> ADP + CDP (R00512, EC 2.7.4.25). Catalysed by CMP/dCMP kinase: A6E01_08320.
dCMP => dUMP. dCMP + H2O <=> dUMP + Ammonia (R01663, EC 3.5.4.12). Catalysed by dCMP deaminase: A6E01_06270.
dCMP => Deoxycytidine. dCMP + H2O <=> Deoxycytidine + Orthophosphate (R01664, EC 3.1.3.5, 3.1.3.89). Catalysed by 5'-nucleotidase: A6E01_16520, A6E01_20830; 5'/3'-nucleotidase: A6E01_10825; 5'-deoxynucleotidase: A6E01_03715; 5'-nucleotidase / UDP-sugar diphosphatase: ushA.
dCMP <=> dCDP. ATP + dCMP <=> ADP + dCDP (R01665, EC 2.7.4.25). Catalysed by CMP/dCMP kinase: A6E01_08320.
2'-Deoxy-5-hydroxymethylcytidine-5'-diphosphate => 2'-Deoxy-5-hydroxymethylcytidine-5'-triphosphate. 2'-Deoxy-5-hydroxymethylcytidine-5'-diphosphate + ATP <=> 2'-Deoxy-5-hydroxymethylcytidine-5'-triphosphate + ADP (R00139, EC 2.7.4.6). Catalysed by nucleoside-diphosphate kinase: A6E01_10290, A6E01_19570.
Deoxycytidine => Deoxyuridine. Deoxycytidine + H2O <=> Deoxyuridine + Ammonia (R02485, EC 3.5.4.5). Catalysed by cytidine deaminase: A6E01_06195.
Cytidine => CMP. GTP + Cytidine <=> GDP + CMP (R00517, EC 2.7.1.48). Catalysed by uridine kinase: A6E01_08755.
Cytidine => CMP. dATP + Cytidine <=> dADP + CMP (R01548). Catalysed by uridine kinase: A6E01_08755.
Cytidine => Uridine. Cytidine + H2O <=> Uridine + Ammonia (R01878, EC 3.5.4.5). Catalysed by cytidine deaminase: A6E01_06195.
Cytidine => CMP. dGTP + Cytidine <=> dGDP + CMP (R02091). Catalysed by uridine kinase: A6E01_08755.
Cytidine => CMP. dCTP + Cytidine <=> dCDP + CMP (R02371). Catalysed by uridine kinase: A6E01_08755.
Cytidine => CMP. dUTP + Cytidine <=> dUDP + CMP (R02372). Catalysed by uridine kinase: A6E01_08755.
CTP => dCTP. CTP + Formate <=> dCTP + CO2 + H2O (R11636, EC 1.1.98.6). Catalysed by ribonucleoside-triphosphate reductase (formate): A6E01_16085.
5-Methylcytosine => Thymine. 5-Methylcytosine + H2O <=> Thymine + Ammonia (R01411, EC 3.5.4.1). Catalysed by cytosine/creatinine deaminase: A6E01_13760.
2',3'-Cyclic UMP => 3'-UMP. 2',3'-Cyclic UMP + H2O <=> 3'-UMP (R03538, EC 3.1.4.16). Catalysed by 2',3'-cyclic-nucleotide 2'-phosphodiesterase / 3'-nucleotidase: A6E01_07405, A6E01_08670.
3'-UMP => Uridine. 3'-UMP + H2O <=> Uridine + Orthophosphate (R01877, EC 3.1.3.6). Catalysed by 2',3'-cyclic-nucleotide 2'-phosphodiesterase / 3'-nucleotidase: A6E01_07405, A6E01_08670; 5'/3'-nucleotidase: A6E01_10825.
2',3'-Cyclic CMP => 3'-CMP. 2',3'-Cyclic CMP + H2O <=> 3'-CMP (R03929, EC 3.1.4.16). Catalysed by 2',3'-cyclic-nucleotide 2'-phosphodiesterase / 3'-nucleotidase: A6E01_07405, A6E01_08670.
3'-CMP => Cytidine. 3'-CMP + H2O <=> Cytidine + Orthophosphate (R02370, EC 3.1.3.6). Catalysed by 2',3'-cyclic-nucleotide 2'-phosphodiesterase / 3'-nucleotidase: A6E01_07405, A6E01_08670; 5'/3'-nucleotidase: A6E01_10825.

[Modules complete in this genome]
De novo pyrimidine biosynthesis, glutamine (+ PRPP) => UMP (M00051)
Pyrimidine ribonucleotide biosynthesis, UMP => UDP/UTP,CDP/CTP (M00052)
Deoxyribonucleotide biosynthesis, ADP/GDP/CDP/UDP => dATP/dGTP/dCTP/dUTP (M00053)
Pyrimidine deoxyribonucleotide biosynthesis, UDP => dTTP (M00938)
